Organism: Oryza meridionalis
Source: OmeridionalisCyc enzyme list, placed on PMN pathways by enzyme name (computationally predicted pathway/genome database)

Reactions in order:
1. L-phenylalanine => trans-cinnamate + ammonium (EC 4.3.1.25, 4.3.1.24)
   enzyme: phenylalanine ammonia-lyase, encoded by OMERI12G09850, OMERI07G12970, OMERI02G24220, OMERI02G24230, OMERI02G24240, OMERI02G24250, OMERI04G15700, OMERI04G15720, OMERI05G15010
2. H+ + trans-cinnamate + dioxygen + NADPH => H2O + NADP+ + 4-coumarate (EC 1.14.13.11)
   enzyme: cinnamate 4-hydroxylase, encoded by OMERI02G15790, OMERI02G15800, OMERI03G32000, OMERI01G32430
3. H+ + 4-coumarate + NADPH + dioxygen => trans-caffeate + H2O + NADP+ (EC 1.14.14.96)
   enzyme: 4-coumarte,NADPH:oxygen oxidoreductase (3-hydroxylating), encoded by OMERI05G19260, OMERI10G03790
4. trans-caffeate + coenzyme A + ATP => (E)-caffeoyl-CoA + AMP + diphosphate (EC 6.2.1.12)
   no enzyme is linked to this step in the database
5. S-adenosyl-L-methionine + (E)-caffeoyl-CoA => H+ + feruloyl-CoA + S-adenosyl-L-homocysteine (EC 2.1.1.104)
   enzyme: caffeoyl-CoA O-methyltransferase, encoded by OMERI06G05500, OMERI08G03180, OMERI03G34120, OMERI08G15940, OMERI09G10970
6. S-adenosyl-L-methionine + trans-caffeate => H+ + ferulate + S-adenosyl-L-homocysteine (EC 2.1.1.68)
   enzyme: caffeate O-methyltransferase, encoded by OMERI08G03440
   follows step 3
7. ferulate + ATP + coenzyme A => feruloyl-CoA + AMP + diphosphate (EC 6.2.1.34)
   no enzyme is linked to this step in the database
8. feruloyl-CoA + tyramine => H+ + N-feruloyltyramine + coenzyme A (EC 2.3.1.110)
   enzyme: feruloyl-CoA:tyramine N-(hydroxycinnamoyl)transferase, encoded by OMERI08G05960
   follows step 5
9. oleoyl-CoA + H2O => H+ + oleate + coenzyme A (EC 3.1.2.2)
   no enzyme is linked to this step in the database
10. oleate + dioxygen + a reduced [NADPH-hemoprotein reductase] => 18-hydroxyoleate + an oxidized [NADPH-hemoprotein reductase] + H2O (EC 1.14.14.80)
   enzyme: oleate 18-hydroxylase, encoded by OMERI03G04830
11. 18-hydroxyoleate + NADP+ => 18-oxo-oleate + NADPH + H+ (EC 1.1.1)
   enzyme: 18-hydroxyoleate dehydrogenase, encoded by OMERI02G24790, OMERI08G11960, OMERI02G27020, OMERI04G11070, OMERI10G12880, OMERI03G01270
12. 18-oxo-oleate + NADP+ + H2O => α,ω-9Z-octadecenedioate + NADPH + 2 H+ (EC 1.2.1)
   no enzyme is linked to this step in the database
13. α,ω-9Z-octadecenedioate + coenzyme A + ATP => ω-carboxy-(9Z)-octadec-9-enoyl-CoA + diphosphate + AMP (EC 6.2.1.3)
   no enzyme is linked to this step in the database
14. palmitoyl-CoA + H2O => H+ + palmitate + coenzyme A (EC 3.1.2.2)
   enzyme: palmitoyl-CoA thioesterase, encoded by OMERI09G12270, OMERI01G36570, OMERI04G17840
15. palmitate + dioxygen + a reduced [NADPH-hemoprotein reductase] => 16-hydroxypalmitate + an oxidized [NADPH-hemoprotein reductase] + H2O (EC 1.14.14.80)
   no enzyme is linked to this step in the database
16. 16-hydroxypalmitate + coenzyme A + ATP => 16-hydroxypalmitoyl-CoA + diphosphate + AMP (EC 6.2.1.3)
   no enzyme is linked to this step in the database
17. docosanoyl-CoA + NADPH + dioxygen + H+ => 22-hydroxy-docosanoyl-CoA + NADP+ + H2O (EC 1.14.13)
   no enzyme is linked to this step in the database
18. 22-hydroxy-docosanoyl-CoA + NADP+ => 22-oxo-docosanoyl-CoA + NADPH + H+ (EC 1.1.1)
   no enzyme is linked to this step in the database
19. 22-oxo-docosanoyl-CoA + NADP+ + H2O => 22-carboxy-docosanoyl-CoA + NADPH + 2 H+ (EC 1.2.1)
   no enzyme is linked to this step in the database

Genes (32): OMERI12G09850, OMERI07G12970, OMERI02G24220, OMERI02G24230, OMERI02G24240, OMERI02G24250, OMERI04G15700, OMERI04G15720, OMERI05G15010, OMERI02G15790, OMERI02G15800, OMERI03G32000, OMERI01G32430, OMERI05G19260, OMERI10G03790, OMERI06G05500, OMERI08G03180, OMERI03G34120, OMERI08G15940, OMERI09G10970, OMERI08G03440, OMERI08G05960, OMERI03G04830, OMERI02G24790, OMERI08G11960, OMERI02G27020, OMERI04G11070, OMERI10G12880, OMERI03G01270, OMERI09G12270, OMERI01G36570, OMERI04G17840

This is the pathway suberin monomers biosynthesis

Identifier: PWY-1121
Pathway class: Metabolic Clusters; Plant Cell Structures
Linked pathways: docosanoyl-CoA -> very long chain fatty acid biosynthesis; palmitoyl-CoA -> palmitate biosynthesis II (bacteria and plants); oleoyl-CoA -> oleate biosynthesis I (plants); L-phenylalanine -> L-phenylalanine biosynthesis II
Evidence in the reference record: experimental
References: PMID 19525321

Summary (from the reference record of this pathway):
Suberin is a polymeric plant cell wall constituent mainly found in the epidermal tissues of underground plant parts. Suberin consists of two domains, a polyaromatic and a polyaliphatic domain. The polyaromatics are predominately located within the primary cell wall, and the polyaliphatics are located between the primary cell wall and the plasmalemma. The two domains are supposed to be cross-linked. The exact qualitative and quantitative composition of suberin monomers varies in different species. The major monomers found in the potato tuber polyaliphatics are ω-hydroxyacids (mainly 18-hydroxyoleate) and α,ω-diacids (mainly octadecenedioate). The monomers of the polyaromatics are hydroxycinnamic acids and derivatives. N-feruloyltyramine is a major aromatic monomer found in suberized potato tubers. In addition to the aromatics and aliphatics components, glycerol has been reported a major suberin component in potato. The role of glycerol is proposed to interlink aliphatic monomers, and possibly also to link polyaliphatics to polyaromatics, during suberin polymer assembly. The polymerization step of aromatic monomers has been shown to involve a peroxidase reaction. Note that the biosynthesis of suberin aliphatic monomers shares the same upstream reactions with cutin biosynthesis, and the biosynthesis of aromatics shares the same upstream reactions with lignin biosynthesis. Although both suberin and cutin contain aliphatic monomers, suberin differs from cutin by the chain length of aliphatic monomers, which can range from C16 to C32. The pathway depicted here represents the biosynthesis of the major suberin monomers, namely 18-hydroxyoleate, octadecenedioate, and N-feruloyltyramine, characterized in potato, as well as very long chain aliphatic monomers found in many plants.
